Organism: Advenella kashmirensis WT001, genome GCF_000219915.2 (Betaproteobacteria); 5 of 12 orthologous groups of one pathway present.

- CpaB, Flp/Tad pilus assembly protein CpaB/RcpC (COG3745): TKWG_RS11940 (WP_014751081.1, 343 aa)
- CpaF, Flp/Tad pilus assembly ATPase CpaF/TadA (COG4962): TKWG_RS22545 (WP_238534416.1, 667 aa)
- TadB, Flp/Tad pilus assembly platform protein TadB (COG4965): TKWG_RS11930 (WP_014751079.1, 281 aa)
- TadC, Flp/Tad pilus assembly platform protein TadC (COG2064): TKWG_RS11925 (WP_014751078.1, 291 aa)
- TadD, Flp/Tad pilus assembly pilotin TadD, contains TPR repeats (COG5010): TKWG_RS21830 (WP_050981641.1, 216 aa)
Not found in this genome: CpaA (COG4960), CpaC (COG4964), CpaE (COG4963), Flp (COG3847), RcpB (COG6008), TadE (COG4961), TadF (COG6007)

Pathway or system: Flp/Tad pili.
